L-valine biosynthesis in Candidatus Enterococcus testudinis

Class: Amino-acid biosynthesis. Proteins placed by automatic annotation (unreviewed entries).

Sub-pathway: L-valine from pyruvate
Step 1 of 4: acetolactate synthase (EC 2.2.1.6). Genes: A5886_002135 (A0A242A7N9), A5886_002134 (A0A242A7Q2)
  2 pyruvate + H(+) = (2S)-2-acetolactate + CO2 [RHEA:25249]
Step 2 of 4: ketol-acid reductoisomerase (NADP(+)) (EC 1.1.1.86); ketol-acid reductoisomerase [NAD(P)(+)] (EC 1.1.1.383). Genes: ilvC (A5886_002133, A0A242A8W3)
  (2R)-2,3-dihydroxy-3-methylbutanoate + NADP(+) = (2S)-2-acetolactate + NADPH + H(+) [RHEA:22068]
  (2R,3R)-2,3-dihydroxy-3-methylpentanoate + NADP(+) = (S)-2-ethyl-2-hydroxy-3-oxobutanoate + NADPH + H(+) [RHEA:13493]
Step 3 of 4: dihydroxy-acid dehydratase (EC 4.2.1.9). Genes: ilvD (A5886_001065, A0A242A4Z6)
  (2R)-2,3-dihydroxy-3-methylbutanoate = 3-methyl-2-oxobutanoate + H2O [RHEA:24809]
  (2R,3R)-2,3-dihydroxy-3-methylpentanoate = (S)-3-methyl-2-oxopentanoate + H2O [RHEA:27694]
Step 3 of 4: dihydroxy-acid dehydratase (EC 4.2.1.9). Genes: ilvD (A5886_002136, A0A242A7P3)
  (2R,3R)-2,3-dihydroxy-3-methylpentanoate = (S)-3-methyl-2-oxopentanoate + H2O [RHEA:27694]
  (2R)-2,3-dihydroxy-3-methylbutanoate = 3-methyl-2-oxobutanoate + H2O [RHEA:24809]
Step 4 of 4: branched-chain-amino-acid transaminase (EC 2.6.1.42). Genes: A5886_001927 (A0A242A741)
  L-valine + 2-oxoglutarate = 3-methyl-2-oxobutanoate + L-glutamate [RHEA:24813]
  L-leucine + 2-oxoglutarate = 4-methyl-2-oxopentanoate + L-glutamate [RHEA:18321]
  L-isoleucine + 2-oxoglutarate = (S)-3-methyl-2-oxopentanoate + L-glutamate [RHEA:24801]
